Organism: Clostridium estertheticum. Proteins placed by automatic annotation (unreviewed entries).

Sub-pathway: D-glyceraldehyde 3-phosphate and glycerone phosphate from D-tagatose 6-phosphate
Step 1 of 2: tagatose-6-phosphate kinase (EC 2.7.1.144). Genes: A7L45_00215 (A0A1J0GBC3), A7L45_07355 (A0A1J0GEV4), A7L45_05275 (A0A1J0GF41)
  D-tagatofuranose 6-phosphate + ATP = D-tagatofuranose 1,6-bisphosphate + ADP + H(+) [RHEA:12420]

Pathway: D-tagatose 6-phosphate degradation (carbohydrate metabolism) in Clostridium estertheticum.
